# Propanoate metabolism - Candidatus Viadribacter manganicus
KEGG pathway cbot00640
Organism: Candidatus Viadribacter manganicus (Prokaryotes > Bacteria > Alphaproteobacteria > Viadribacter)
Projected from a reference pathway through KEGG orthologs, so not all of it need apply to this organism.
Class: Metabolism > Carbohydrate metabolism

Propanoyl-CoA metabolism, propanoyl-CoA => succinyl-CoA (module M00741, complete in this genome):
1. Propanoyl-CoA => (S)-Methylmalonyl-CoA. ATP + Propanoyl-CoA + HCO3- <=> ADP + Orthophosphate + (S)-Methylmalonyl-CoA (R01859, EC 6.4.1.3). Catalysed by propionyl-CoA carboxylase alpha subunit: ATE48_16725; propionyl-CoA carboxylase beta subunit: ATE48_19055.
2. (S)-Methylmalonyl-CoA <=> (R)-Methylmalonyl-CoA. (R)-Methylmalonyl-CoA <=> (S)-Methylmalonyl-CoA (R02765, EC 5.1.99.1). Catalysed by methylmalonyl-CoA/ethylmalonyl-CoA epimerase: ATE48_00815.
3. (R)-Methylmalonyl-CoA <=> Succinyl-CoA (R00833, EC 5.4.99.2). Catalysed by methylmalonyl-CoA mutase: ATE48_02440, ATE48_02460.

Further reactions:
Propenoyl-CoA <=> 3-Hydroxypropionyl-CoA. 3-Hydroxypropionyl-CoA <=> Propenoyl-CoA + H2O (R03045, EC 4.2.1.17). Catalysed by 3-hydroxyacyl-CoA dehydrogenase / enoyl-CoA hydratase / 3-hydroxybutyryl-CoA epimerase: ATE48_15205.
3-Oxopropanoate => Acetyl-CoA. 3-Oxopropanoate + CoA + NAD+ <=> Acetyl-CoA + CO2 + NADH + H+ (R00705, EC 1.2.1.18, 1.2.1.27). Catalysed by malonate-semialdehyde dehydrogenase (acetylating) / methylmalonate-semialdehyde dehydrogenase: ATE48_06575.
3-Oxopropanoate => Acetyl-CoA. 3-Oxopropanoate + CoA + NADP+ <=> Acetyl-CoA + CO2 + NADPH + H+ (R00706, EC 1.2.1.18). Catalysed by malonate-semialdehyde dehydrogenase (acetylating) / methylmalonate-semialdehyde dehydrogenase: ATE48_06575.
Propanoyl-CoA <=> Propionyladenylate. Propionyladenylate + CoA <=> AMP + Propanoyl-CoA (R00926, EC 6.2.1.1). Catalysed by acetyl-CoA synthetase: ATE48_11475.
Propionyladenylate <=> Propanoate. ATP + Propanoate <=> Diphosphate + Propionyladenylate (R01354, EC 6.2.1.1). Catalysed by acetyl-CoA synthetase: ATE48_11475.
Thiamin diphosphate + 2-Oxobutanoate => 2-(alpha-Hydroxypropyl)thiamine diphosphate. 2-Oxobutanoate + Thiamin diphosphate <=> 2-(alpha-Hydroxypropyl)thiamine diphosphate + CO2 (R10996, EC 1.2.4.4). Catalysed by 2-oxoisovalerate dehydrogenase E1 component subunit alpha: ATE48_03940; 2-oxoisovalerate dehydrogenase E1 component subunit beta: ATE48_03935; 2-oxoisovalerate dehydrogenase E1 component: ATE48_06630.
2-(alpha-Hydroxypropyl)thiamine diphosphate + Enzyme N6-(lipoyl)lysine <=> Enzyme N6-(S-propyldihydrolipoyl)lysine + Thiamin diphosphate (R10997, EC 1.2.4.4). Catalysed by 2-oxoisovalerate dehydrogenase E1 component subunit alpha: ATE48_03940; 2-oxoisovalerate dehydrogenase E1 component subunit beta: ATE48_03935; 2-oxoisovalerate dehydrogenase E1 component: ATE48_06630.
Enzyme N6-(S-propyldihydrolipoyl)lysine => Enzyme N6-(dihydrolipoyl)lysine + Propanoyl-CoA. Propanoyl-CoA + Enzyme N6-(dihydrolipoyl)lysine <=> CoA + Enzyme N6-(S-propyldihydrolipoyl)lysine (R10998, EC 2.3.1.168). Catalysed by 2-oxoisovalerate dehydrogenase E2 component (dihydrolipoyl transacylase): ATE48_03930.
Enzyme N6-(dihydrolipoyl)lysine => Enzyme N6-(lipoyl)lysine. Enzyme N6-(dihydrolipoyl)lysine + NAD+ <=> Enzyme N6-(lipoyl)lysine + NADH + H+ (R07618, EC 1.8.1.4). Catalysed by dihydrolipoyl dehydrogenase: ATE48_00520, ATE48_09935.
3-Oxopropanoate <=> beta-Alanine. L-Alanine + 3-Oxopropanoate <=> Pyruvate + beta-Alanine (R00907, EC 2.6.1.18). Catalysed by beta-alanine--pyruvate transaminase: ATE48_09405.
Acetyl-CoA => Malonyl-CoA. ATP + Acetyl-CoA + HCO3- <=> ADP + Orthophosphate + Malonyl-CoA (R00742, EC 6.4.1.2). Catalysed by acetyl-CoA carboxylase, biotin carboxylase subunit: ATE48_18325; acetyl-CoA carboxylase carboxyl transferase subunit alpha: ATE48_06120; acetyl-CoA carboxylase carboxyl transferase subunit beta: ATE48_12385; acetyl-CoA carboxylase biotin carboxyl carrier protein: ATE48_18330.
(S)-Methylmalonate semialdehyde => Propanoyl-CoA. (S)-Methylmalonate semialdehyde + CoA + NAD+ <=> Propanoyl-CoA + CO2 + NADH + H+ (R00935, EC 1.2.1.27). Catalysed by malonate-semialdehyde dehydrogenase (acetylating) / methylmalonate-semialdehyde dehydrogenase: ATE48_06575.
Succinate <=> Succinyl-CoA. ATP + Succinate + CoA <=> ADP + Orthophosphate + Succinyl-CoA (R00405, EC 6.2.1.5). Catalysed by succinyl-CoA synthetase alpha subunit: ATE48_09980; succinyl-CoA synthetase beta subunit: sucC (ATE48_09990).

Modules complete in this genome:
Propanoyl-CoA metabolism, propanoyl-CoA => succinyl-CoA (M00741)
